16bestgem Nannochloropsis gaditana: 1D-myo-inositol hexakisphosphate biosynthesis II (mammalian)
Organism: Microchloropsis gaditana
5 reactions and 9 genes.

1. ATP:1D-myo-inositol-1,4,5-trisphosphate 3-phosphotransferase
   D-myo-inositol (1,4,5)-trisphosphate + ATP => H+ + D-myo-inositol (1,3,4,5)-tetrakisphosphate + ADP  (cytosol)
   Genes: Naga_100064g19

2. putative inositol polyphosphate-5-phosphatase inp51p
   D-myo-inositol (1,3,4,5)-tetrakisphosphate + H2O => D-myo-inositol (1,3,4)-trisphosphate + phosphate  (cytosol)
   Genes: (Naga_101460g1) or (Naga_100058g10) or (Naga_100007g108) or (Naga_100206g1)

3. ATP:1D-myo-inositol-1,3,4-trisphosphate 6-phosphotransferase
   D-myo-inositol (1,3,4)-trisphosphate + ATP => H+ + D-myo-inositol (1,3,4,6)-tetrakisphosphate + ADP  (cytosol)
   Genes: (Naga_100174g1) or (Naga_101460g1) or (Naga_100035g28)

4. ATP:1D-myo-inositol-1,3,4,6-tetrakisphosphate 5-phosphotransferase
   D-myo-inositol (1,3,4,6)-tetrakisphosphate + ATP => H+ + D-myo-inositol 1,3,4,5,6-pentakisphosphate + ADP  (cytosol)
   Genes: Naga_100064g19

5. ATP:1D-myo-inositol 1,3,4,5,6-pentakisphosphate 2-phosphotransferase
   ATP + D-myo-inositol 1,3,4,5,6-pentakisphosphate => ADP + phytate + H+  (cytosol)
   Genes: (Naga_101081g2) or (Naga_100218g7)

Genes: Naga_100064g19, Naga_100174g1, Naga_101460g1, Naga_100035g28, Naga_101081g2, Naga_100218g7, Naga_100058g10, Naga_100007g108, Naga_100206g1